Regulon: LOC101507986 targets (part 1 of 2)
Species: Cicer arietinum
Database: PlantRegMap
Product: dehydration-responsive element-binding protein 2C
Method: promoter scan with the factor's binding motif, no further support

Genes with the motif in their promoter (2579):
AP2, atpH, CDPK2, CiarC_r003, HP3, LOC101488223, LOC101488238, LOC101488240, LOC101488256, LOC101488264, LOC101488281, LOC101488285, LOC101488296, LOC101488331, LOC101488343, LOC101488356, LOC101488358, LOC101488381, LOC101488383, LOC101488392, LOC101488395, LOC101488396, LOC101488415, LOC101488434, LOC101488436,
LOC101488459, LOC101488462, LOC101488470, LOC101488485, LOC101488507, LOC101488517, LOC101488535, LOC101488542, LOC101488544, LOC101488566, LOC101488573, LOC101488587, LOC101488617, LOC101488621, LOC101488636, LOC101488672, LOC101488688, LOC101488693, LOC101488699, LOC101488704, LOC101488730, LOC101488736, LOC101488752, LOC101488753, LOC101488759,
LOC101488774, LOC101488784, LOC101488793, LOC101488813, LOC101488818, LOC101488848, LOC101488853, LOC101488859, LOC101488872, LOC101488882, LOC101488927, LOC101488934, LOC101488939, LOC101488945, LOC101488947, LOC101488961, LOC101488971, LOC101488972, LOC101488986, LOC101489007, LOC101489016, LOC101489018, LOC101489037, LOC101489062, LOC101489072,
LOC101489080, LOC101489092, LOC101489106, LOC101489122, LOC101489140, LOC101489143, LOC101489151, LOC101489155, LOC101489161, LOC101489175, LOC101489193, LOC101489211, LOC101489220, LOC101489223, LOC101489225, LOC101489260, LOC101489264, LOC101489282, LOC101489304, LOC101489305, LOC101489332, LOC101489354, LOC101489358, LOC101489366, LOC101489372,
LOC101489389, LOC101489412, LOC101489430, LOC101489457, LOC101489463, LOC101489466, LOC101489484, LOC101489489, LOC101489512, LOC101489515, LOC101489529, LOC101489601, LOC101489625, LOC101489641, LOC101489654, LOC101489707, LOC101489711, LOC101489733, LOC101489756, LOC101489766, LOC101489771, LOC101489781, LOC101489792, LOC101489796, LOC101489824,
LOC101489831, LOC101489848, LOC101489854, LOC101489861, LOC101489870, LOC101489872, LOC101489880, LOC101489902, LOC101489941, LOC101489951, LOC101489953, LOC101489958, LOC101489965, LOC101489978, LOC101489983, LOC101489986, LOC101489994, LOC101490010, LOC101490011, LOC101490017, LOC101490021, LOC101490028, LOC101490057, LOC101490065, LOC101490066,
LOC101490067, LOC101490078, LOC101490093, LOC101490102, LOC101490117, LOC101490124, LOC101490176, LOC101490179, LOC101490208, LOC101490220, LOC101490226, LOC101490237, LOC101490244, LOC101490258, LOC101490270, LOC101490272, LOC101490320, LOC101490330, LOC101490334, LOC101490337, LOC101490361, LOC101490368, LOC101490371, LOC101490400, LOC101490411,
LOC101490426, LOC101490430, LOC101490431, LOC101490460, LOC101490472, LOC101490528, LOC101490543, LOC101490551, LOC101490563, LOC101490564, LOC101490565, LOC101490571, LOC101490594, LOC101490610, LOC101490613, LOC101490620, LOC101490624, LOC101490637, LOC101490638, LOC101490655, LOC101490676, LOC101490701, LOC101490707, LOC101490710, LOC101490721,
LOC101490725, LOC101490748, LOC101490756, LOC101490757, LOC101490765, LOC101490766, LOC101490770, LOC101490781, LOC101490785, LOC101490790, LOC101490804, LOC101490810, LOC101490818, LOC101490819, LOC101490831, LOC101490833, LOC101490852, LOC101490860, LOC101490881, LOC101490890, LOC101490897, LOC101490904, LOC101490908, LOC101490911, LOC101490919,
LOC101490926, LOC101490929, LOC101490950, LOC101490953, LOC101490964, LOC101490966, LOC101490984, LOC101490987, LOC101491005, LOC101491007, LOC101491018, LOC101491041, LOC101491052, LOC101491056, LOC101491063, LOC101491078, LOC101491089, LOC101491094, LOC101491096, LOC101491105, LOC101491114, LOC101491117, LOC101491122, LOC101491164, LOC101491169,
LOC101491192, LOC101491199, LOC101491205, LOC101491208, LOC101491215, LOC101491230, LOC101491245, LOC101491256, LOC101491265, LOC101491277, LOC101491285, LOC101491300, LOC101491304, LOC101491346, LOC101491363, LOC101491372, LOC101491383, LOC101491396, LOC101491422, LOC101491426, LOC101491429, LOC101491436, LOC101491451, LOC101491461, LOC101491463,
LOC101491464, LOC101491465, LOC101491475, LOC101491485, LOC101491491, LOC101491509, LOC101491541, LOC101491548, LOC101491556, LOC101491576, LOC101491584, LOC101491603, LOC101491612, LOC101491615, LOC101491637, LOC101491652, LOC101491667, LOC101491676, LOC101491685, LOC101491691, LOC101491712, LOC101491713, LOC101491721, LOC101491740, LOC101491742,
LOC101491743, LOC101491767, LOC101491772, LOC101491775, LOC101491794, LOC101491799, LOC101491812, LOC101491813, LOC101491820, LOC101491828, LOC101491844, LOC101491870, LOC101491896, LOC101491900, LOC101491923, LOC101491928, LOC101491936, LOC101491960, LOC101491961, LOC101491965, LOC101491975, LOC101491976, LOC101491987, LOC101491991, LOC101492011,
LOC101492024, LOC101492041, LOC101492043, LOC101492048, LOC101492062, LOC101492065, LOC101492082, LOC101492083, LOC101492084, LOC101492089, LOC101492126, LOC101492146, LOC101492153, LOC101492166, LOC101492171, LOC101492192, LOC101492194, LOC101492195, LOC101492217, LOC101492218, LOC101492219, LOC101492229, LOC101492264, LOC101492265, LOC101492273,
LOC101492275, LOC101492348, LOC101492354, LOC101492355, LOC101492360, LOC101492362, LOC101492387, LOC101492416, LOC101492431, LOC101492470, LOC101492477, LOC101492511, LOC101492516, LOC101492525, LOC101492528, LOC101492530, LOC101492533, LOC101492545, LOC101492549, LOC101492563, LOC101492567, LOC101492575, LOC101492585, LOC101492604, LOC101492605,
LOC101492617, LOC101492628, LOC101492633, LOC101492669, LOC101492692, LOC101492698, LOC101492708, LOC101492734, LOC101492739, LOC101492745, LOC101492756, LOC101492761, LOC101492768, LOC101492775, LOC101492789, LOC101492807, LOC101492848, LOC101492858, LOC101492877, LOC101492880, LOC101492882, LOC101492910, LOC101492911, LOC101492921, LOC101492927,
LOC101492941, LOC101492951, LOC101492962, LOC101492971, LOC101492972, LOC101492984, LOC101492988, LOC101493008, LOC101493015, LOC101493023, LOC101493040, LOC101493047, LOC101493054, LOC101493056, LOC101493077, LOC101493087, LOC101493108, LOC101493117, LOC101493124, LOC101493129, LOC101493141, LOC101493155, LOC101493156, LOC101493168, LOC101493198,
LOC101493236, LOC101493259, LOC101493291, LOC101493298, LOC101493317, LOC101493321, LOC101493322, LOC101493337, LOC101493341, LOC101493356, LOC101493406, LOC101493407, LOC101493408, LOC101493411, LOC101493420, LOC101493437, LOC101493445, LOC101493456, LOC101493476, LOC101493498, LOC101493504, LOC101493506, LOC101493517, LOC101493519, LOC101493524,
LOC101493531, LOC101493533, LOC101493562, LOC101493566, LOC101493589, LOC101493602, LOC101493603, LOC101493615, LOC101493619, LOC101493633, LOC101493637, LOC101493665, LOC101493674, LOC101493684, LOC101493697, LOC101493702, LOC101493704, LOC101493705, LOC101493707, LOC101493711, LOC101493724, LOC101493729, LOC101493735, LOC101493747, LOC101493756,
LOC101493777, LOC101493787, LOC101493795, LOC101493841, LOC101493851, LOC101493880, LOC101493896, LOC101493905, LOC101493915, LOC101493926, LOC101493941, LOC101493955, LOC101493964, LOC101493969, LOC101493985, LOC101493994, LOC101494003, LOC101494035, LOC101494045, LOC101494060, LOC101494076, LOC101494124, LOC101494125, LOC101494127, LOC101494131,
LOC101494142, LOC101494145, LOC101494161, LOC101494179, LOC101494184, LOC101494196, LOC101494208, LOC101494210, LOC101494212, LOC101494213, LOC101494222, LOC101494225, LOC101494257, LOC101494261, LOC101494269, LOC101494274, LOC101494280, LOC101494282, LOC101494287, LOC101494300, LOC101494309, LOC101494311, LOC101494347, LOC101494390, LOC101494396,
LOC101494399, LOC101494411, LOC101494433, LOC101494460, LOC101494467, LOC101494468, LOC101494474, LOC101494487, LOC101494498, LOC101494513, LOC101494573, LOC101494639, LOC101494656, LOC101494666, LOC101494706, LOC101494709, LOC101494733, LOC101494741, LOC101494753, LOC101494756, LOC101494757, LOC101494824, LOC101494832, LOC101494840, LOC101494870,
LOC101494890, LOC101494891, LOC101494895, LOC101494905, LOC101494909, LOC101494914, LOC101494929, LOC101494959, LOC101494968, LOC101494996, LOC101495018, LOC101495036, LOC101495048, LOC101495079, LOC101495083, LOC101495084, LOC101495085, LOC101495110, LOC101495117, LOC101495131, LOC101495133, LOC101495145, LOC101495148, LOC101495149, LOC101495152,
LOC101495167, LOC101495199, LOC101495200, LOC101495209, LOC101495210, LOC101495220, LOC101495225, LOC101495246, LOC101495248, LOC101495250, LOC101495252, LOC101495274, LOC101495285, LOC101495304, LOC101495307, LOC101495311, LOC101495327, LOC101495330, LOC101495334, LOC101495340, LOC101495353, LOC101495369, LOC101495373, LOC101495392, LOC101495416,
LOC101495424, LOC101495428, LOC101495433, LOC101495434, LOC101495451, LOC101495463, LOC101495473, LOC101495495, LOC101495503, LOC101495542, LOC101495551, LOC101495575, LOC101495577, LOC101495596, LOC101495612, LOC101495615, LOC101495645, LOC101495653, LOC101495659, LOC101495682, LOC101495684, LOC101495688, LOC101495697, LOC101495700, LOC101495703,
LOC101495704, LOC101495718, LOC101495721, LOC101495727, LOC101495730, LOC101495731, LOC101495741, LOC101495763, LOC101495772, LOC101495777, LOC101495804, LOC101495811, LOC101495812, LOC101495823, LOC101495826, LOC101495827, LOC101495837, LOC101495864, LOC101495866, LOC101495869, LOC101495932, LOC101495968, LOC101495974, LOC101496019, LOC101496034,
LOC101496070, LOC101496082, LOC101496083, LOC101496084, LOC101496089, LOC101496090, LOC101496105, LOC101496122, LOC101496139, LOC101496143, LOC101496148, LOC101496156, LOC101496163, LOC101496164, LOC101496182, LOC101496188, LOC101496201, LOC101496205, LOC101496209, LOC101496213, LOC101496221, LOC101496233, LOC101496243, LOC101496247, LOC101496262,
LOC101496265, LOC101496274, LOC101496277, LOC101496288, LOC101496313, LOC101496327, LOC101496329, LOC101496343, LOC101496369, LOC101496394, LOC101496413, LOC101496416, LOC101496435, LOC101496438, LOC101496448, LOC101496455, LOC101496493, LOC101496511, LOC101496513, LOC101496520, LOC101496523, LOC101496540, LOC101496551, LOC101496560, LOC101496594,
LOC101496607, LOC101496609, LOC101496614, LOC101496615, LOC101496623, LOC101496628, LOC101496645, LOC101496646, LOC101496651, LOC101496652, LOC101496660, LOC101496667, LOC101496673, LOC101496685, LOC101496702, LOC101496716, LOC101496720, LOC101496766, LOC101496778, LOC101496780, LOC101496798, LOC101496802, LOC101496819, LOC101496820, LOC101496823,
LOC101496837, LOC101496864, LOC101496877, LOC101496912, LOC101496922, LOC101496929, LOC101496942, LOC101496951, LOC101496982, LOC101496995, LOC101496996, LOC101497018, LOC101497034, LOC101497038, LOC101497046, LOC101497051, LOC101497059, LOC101497063, LOC101497068, LOC101497087, LOC101497088, LOC101497095, LOC101497097, LOC101497116, LOC101497151,
LOC101497160, LOC101497186, LOC101497190, LOC101497191, LOC101497194, LOC101497212, LOC101497222, LOC101497225, LOC101497228, LOC101497241, LOC101497243, LOC101497271, LOC101497282, LOC101497300, LOC101497309, LOC101497311, LOC101497360, LOC101497373, LOC101497374, LOC101497377, LOC101497387, LOC101497395, LOC101497403, LOC101497405, LOC101497408,
LOC101497420, LOC101497426, LOC101497467, LOC101497473, LOC101497500, LOC101497503, LOC101497507, LOC101497521, LOC101497540, LOC101497565, LOC101497569, LOC101497570, LOC101497581, LOC101497601, LOC101497620, LOC101497644, LOC101497649, LOC101497666, LOC101497681, LOC101497685, LOC101497710, LOC101497721, LOC101497747, LOC101497772, LOC101497779,
LOC101497787, LOC101497791, LOC101497809, LOC101497824, LOC101497868, LOC101497877, LOC101497897, LOC101497904, LOC101497921, LOC101497930, LOC101497937, LOC101497974, LOC101497994, LOC101497996, LOC101498015, LOC101498016, LOC101498050, LOC101498059, LOC101498065, LOC101498069, LOC101498078, LOC101498113, LOC101498132, LOC101498137, LOC101498171,
LOC101498187, LOC101498192, LOC101498209, LOC101498215, LOC101498223, LOC101498233, LOC101498249, LOC101498256, LOC101498269, LOC101498271, LOC101498285, LOC101498309, LOC101498314, LOC101498331, LOC101498338, LOC101498354, LOC101498370, LOC101498377, LOC101498394, LOC101498401, LOC101498412, LOC101498413, LOC101498415, LOC101498423, LOC101498425,
LOC101498441, LOC101498473, LOC101498479, LOC101498485, LOC101498514, LOC101498539, LOC101498541, LOC101498582, LOC101498593, LOC101498618, LOC101498633, LOC101498634, LOC101498639, LOC101498641, LOC101498654, LOC101498657, LOC101498670, LOC101498695, LOC101498744, LOC101498756, LOC101498760, LOC101498777, LOC101498792, LOC101498803, LOC101498807,
LOC101498834, LOC101498844, LOC101498862, LOC101498881, LOC101498886, LOC101498897, LOC101498930, LOC101498934, LOC101498940, LOC101498956, LOC101498958, LOC101498964, LOC101499010, LOC101499023, LOC101499031, LOC101499033, LOC101499034, LOC101499043, LOC101499046, LOC101499062, LOC101499075, LOC101499085, LOC101499088, LOC101499094, LOC101499095,
LOC101499100, LOC101499105, LOC101499126, LOC101499132, LOC101499136, LOC101499142, LOC101499150, LOC101499160, LOC101499179, LOC101499189, LOC101499202, LOC101499210, LOC101499217, LOC101499235, LOC101499249, LOC101499260, LOC101499290, LOC101499297, LOC101499315, LOC101499321, LOC101499328, LOC101499347, LOC101499351, LOC101499381, LOC101499419,
LOC101499420, LOC101499431, LOC101499450, LOC101499466, LOC101499471, LOC101499473, LOC101499475, LOC101499485, LOC101499509, LOC101499512, LOC101499515, LOC101499523, LOC101499532, LOC101499544, LOC101499549, LOC101499557, LOC101499568, LOC101499575, LOC101499583, LOC101499592, LOC101499603, LOC101499615, LOC101499621, LOC101499662, LOC101499672,
LOC101499683, LOC101499687, LOC101499692, LOC101499697, LOC101499702, LOC101499704, LOC101499708, LOC101499714, LOC101499717, LOC101499742, LOC101499764, LOC101499765, LOC101499776, LOC101499797, LOC101499801, LOC101499802, LOC101499813, LOC101499823, LOC101499838, LOC101499849, LOC101499865, LOC101499880, LOC101499887, LOC101499899, LOC101499906,
LOC101499917, LOC101499980, LOC101499996, LOC101500002, LOC101500009, LOC101500011, LOC101500022, LOC101500027, LOC101500040, LOC101500077, LOC101500118, LOC101500124, LOC101500130, LOC101500140, LOC101500149, LOC101500153, LOC101500154, LOC101500156, LOC101500159, LOC101500176, LOC101500184, LOC101500195, LOC101500228, LOC101500244, LOC101500254,
LOC101500267, LOC101500274, LOC101500288, LOC101500292, LOC101500293, LOC101500298, LOC101500302, LOC101500307, LOC101500316, LOC101500320, LOC101500344, LOC101500348, LOC101500354, LOC101500365, LOC101500385, LOC101500386, LOC101500407, LOC101500432, LOC101500472, LOC101500479, LOC101500487, LOC101500489, LOC101500516, LOC101500525, LOC101500541,
LOC101500552, LOC101500562, LOC101500569, LOC101500579, LOC101500590, LOC101500598, LOC101500603, LOC101500611, LOC101500621, LOC101500636, LOC101500652, LOC101500666, LOC101500678, LOC101500684, LOC101500685, LOC101500688, LOC101500699, LOC101500721, LOC101500733, LOC101500737, LOC101500748, LOC101500782, LOC101500785, LOC101500790, LOC101500795,
LOC101500796, LOC101500797, LOC101500810, LOC101500821, LOC101500843, LOC101500859, LOC101500877, LOC101500879, LOC101500901, LOC101500927, LOC101500935, LOC101500937, LOC101500943, LOC101500954, LOC101500968, LOC101500971, LOC101500986, LOC101500988, LOC101501050, LOC101501071, LOC101501082, LOC101501112, LOC101501143, LOC101501156, LOC101501169,
LOC101501170, LOC101501180, LOC101501181, LOC101501183, LOC101501185, LOC101501223, LOC101501231, LOC101501233, LOC101501240, LOC101501250, LOC101501251, LOC101501281, LOC101501290, LOC101501291, LOC101501296, LOC101501298, LOC101501301, LOC101501327, LOC101501333, LOC101501346, LOC101501373, LOC101501414, LOC101501421, LOC101501422, LOC101501430,
LOC101501432, LOC101501450, LOC101501452, LOC101501461, LOC101501480, LOC101501483, LOC101501514, LOC101501515, LOC101501526, LOC101501531, LOC101501552, LOC101501558, LOC101501573, LOC101501584, LOC101501599, LOC101501601, LOC101501663, LOC101501672, LOC101501682, LOC101501684, LOC101501688, LOC101501704, LOC101501722, LOC101501730, LOC101501741,
LOC101501747, LOC101501751, LOC101501799, LOC101501805, LOC101501807, LOC101501808, LOC101501830, LOC101501832, LOC101501852, LOC101501859, LOC101501882, LOC101501892, LOC101501914, LOC101501925, LOC101501928, LOC101501929, LOC101501938, LOC101501943, LOC101501991, LOC101502000, LOC101502011, LOC101502054, LOC101502058, LOC101502064, LOC101502070,
LOC101502086, LOC101502126, LOC101502137, LOC101502141, LOC101502144, LOC101502151, LOC101502152, LOC101502174, LOC101502175, LOC101502180, LOC101502184, LOC101502185, LOC101502192, LOC101502195, LOC101502245, LOC101502256, LOC101502261, LOC101502263, LOC101502279, LOC101502304, LOC101502305, LOC101502345, LOC101502380, LOC101502383, LOC101502404,
LOC101502407, LOC101502412, LOC101502421, LOC101502426, LOC101502439, LOC101502473, LOC101502484, LOC101502494, LOC101502505, LOC101502524, LOC101502542, LOC101502545, LOC101502567, LOC101502598, LOC101502599, LOC101502607, LOC101502614, LOC101502643, LOC101502674, LOC101502700, LOC101502708, LOC101502713, LOC101502715, LOC101502718, LOC101502723,
LOC101502728, LOC101502748, LOC101502774, LOC101502777, LOC101502781, LOC101502800, LOC101502815, LOC101502816, LOC101502824, LOC101502825, LOC101502844, LOC101502856, LOC101502859, LOC101502879, LOC101502892, LOC101502919, LOC101502929, LOC101502931, LOC101502952, LOC101502953, LOC101502970, LOC101502981, LOC101503009, LOC101503012, LOC101503021,
LOC101503032, LOC101503036, LOC101503038, LOC101503041, LOC101503056, LOC101503062, LOC101503067, LOC101503071, LOC101503072, LOC101503082, LOC101503089, LOC101503092, LOC101503096, LOC101503112, LOC101503117, LOC101503122, LOC101503125, LOC101503135, LOC101503140, LOC101503153, LOC101503158, LOC101503161, LOC101503174, LOC101503176, LOC101503185,
LOC101503200, LOC101503212, LOC101503224, LOC101503232, LOC101503240, LOC101503255, LOC101503268, LOC101503278, LOC101503282, LOC101503286, LOC101503287, LOC101503306, LOC101503316, LOC101503340, LOC101503347, LOC101503354, LOC101503360, LOC101503375, LOC101503377, LOC101503380, LOC101503405, LOC101503423, LOC101503446, LOC101503449, LOC101503476,
LOC101503489, LOC101503497, LOC101503498, LOC101503510, LOC101503521, LOC101503563, LOC101503569, LOC101503607, LOC101503608, LOC101503615, LOC101503619, LOC101503624, LOC101503642, LOC101503654, LOC101503667, LOC101503673, LOC101503676, LOC101503710, LOC101503719, LOC101503746, LOC101503771, LOC101503780, LOC101503792, LOC101503809, LOC101503818
